Pathway: Riboflavin metabolism - Mariniflexile litorale
KEGG pathway mlil00740
Organism: Mariniflexile litorale (Prokaryotes > Bacteria > Bacteroidota > Mariniflexile)
The steps and any description are KEGG's general ones. This genome's genes are matched to them by orthology.
Only part of this genome's gene assignments is listed here.
Class: Metabolism > Metabolism of cofactors and vitamins

[Riboflavin biosynthesis, plants and bacteria, GTP => riboflavin/FMN/FAD (module M00125, partly present)]
1. GTP => 2,5-Diamino-6-(5-phospho-D-ribosylamino)pyrimidin-4(3H)-one. GTP + 4 H2O <=> Formate + 2,5-Diamino-6-(5-phospho-D-ribosylamino)pyrimidin-4(3H)-one + 2 Orthophosphate (R00425, EC 3.5.4.25). Catalysed by GTP cyclohydrolase II: ribA (QLS71_016355); 3,4-dihydroxy 2-butanone 4-phosphate synthase / GTP cyclohydrolase II: ribB (QLS71_014195).
2. 2,5-Diamino-6-(5-phospho-D-ribosylamino)pyrimidin-4(3H)-one => 5-Amino-6-(5'-phosphoribosylamino)uracil. 2,5-Diamino-6-(5-phospho-D-ribosylamino)pyrimidin-4(3H)-one + H2O <=> 5-Amino-6-(5'-phosphoribosylamino)uracil + Ammonia (R03459, EC 3.5.4.26). Catalysed by diaminohydroxyphosphoribosylaminopyrimidine deaminase / 5-amino-6-(5-phosphoribosylamino)uracil reductase: ribD (QLS71_019180).
3. 5-Amino-6-(5'-phosphoribosylamino)uracil => 5-Amino-6-(5'-phospho-D-ribitylamino)uracil. 5-Amino-6-(5'-phospho-D-ribitylamino)uracil + NADP+ <=> 5-Amino-6-(5'-phosphoribosylamino)uracil + NADPH + H+ (R03458, EC 1.1.1.193). Catalysed by diaminohydroxyphosphoribosylaminopyrimidine deaminase / 5-amino-6-(5-phosphoribosylamino)uracil reductase: ribD.
4. 5-Amino-6-(5'-phospho-D-ribitylamino)uracil => 5-Amino-6-(1-D-ribitylamino)uracil. Reaction R07280.
5. New starting compound: D-Ribulose 5-phosphate => L-3,4-Dihydroxybutan-2-one 4-phosphate. D-Ribulose 5-phosphate <=> L-3,4-Dihydroxybutan-2-one 4-phosphate + Formate (R07281, EC 4.1.99.12). Catalysed by 3,4-dihydroxy 2-butanone 4-phosphate synthase / GTP cyclohydrolase II: ribB.
6. 5-Amino-6-(1-D-ribitylamino)uracil + L-3,4-Dihydroxybutan-2-one 4-phosphate => 6,7-Dimethyl-8-(D-ribityl)lumazine. 5-Amino-6-(1-D-ribitylamino)uracil + L-3,4-Dihydroxybutan-2-one 4-phosphate <=> 6,7-Dimethyl-8-(D-ribityl)lumazine + 2 H2O + Orthophosphate (R04457, EC 2.5.1.78). Catalysed by 6,7-dimethyl-8-ribityllumazine synthase: ribH (QLS71_003240).
7. 6,7-Dimethyl-8-(D-ribityl)lumazine => Riboflavin. 2 6,7-Dimethyl-8-(D-ribityl)lumazine <=> Riboflavin + 5-Amino-6-(1-D-ribitylamino)uracil (R00066, EC 2.5.1.9). Catalysed by riboflavin synthase: QLS71_007220.
8. Riboflavin => FMN. ATP + Riboflavin <=> ADP + FMN (R00549, EC 2.7.1.26). Catalysed by riboflavin kinase / FMN adenylyltransferase: QLS71_008045.
9. FMN => FAD. ATP + FMN <=> Diphosphate + FAD (R00161, EC 2.7.7.2). Catalysed by riboflavin kinase / FMN adenylyltransferase: QLS71_008045.
